Organism: Pandoraea terrae. Proteins placed by automatic annotation (unreviewed entries).

Sub-pathway: 5-aminolevulinate from L-glutamyl-tRNA(Glu)
Step 1 of 2: glutamyl-tRNA reductase (EC 1.2.1.70). Genes: hemA (PTE30175_03896, A0A5E4XMY6)
  (S)-4-amino-5-oxopentanoate + tRNA(Glu) + NADP(+) = L-glutamyl-tRNA(Glu) + NADPH + H(+) [RHEA:12344]
Step 2 of 2: glutamate-1-semialdehyde 2,1-aminomutase (EC 5.4.3.8). Genes: hemL (PTE30175_00070, A0A5E4RB23)
  (S)-4-amino-5-oxopentanoate = 5-aminolevulinate [RHEA:14265]

Sub-pathway: coproporphyrinogen-III from 5-aminolevulinate
Step 1 of 4: porphobilinogen synthase (EC 4.2.1.24). Genes: PTE30175_04742 (A0A5E4YWK7)
  2 5-aminolevulinate = porphobilinogen + 2 H2O + H(+) [RHEA:24064]
Step 2 of 4: hydroxymethylbilane synthase (EC 2.5.1.61). Genes: hemC (PTE30175_00231, A0A5E4RP95)
  4 porphobilinogen + H2O = hydroxymethylbilane + 4 NH4(+) [RHEA:13185]
Step 3 of 4: uroporphyrinogen-III synthase (EC 4.2.1.75). Genes: PTE30175_00232 (A0A5E4RK97)
  hydroxymethylbilane = uroporphyrinogen III + H2O [RHEA:18965]
Step 4 of 4: uroporphyrinogen decarboxylase (EC 4.1.1.37). Genes: hemE (PTE30175_04445, A0A5E4YIG9)
  uroporphyrinogen III + 4 H(+) = coproporphyrinogen III + 4 CO2 [RHEA:19865]

Sub-pathway: protoporphyrinogen-IX from coproporphyrinogen-III (O2 route)
Step 1 of 1: coproporphyrinogen oxidase (EC 1.3.3.3). Genes: hemF (PTE30175_00992, A0A5E4SX94)
  coproporphyrinogen III + O2 + 2 H(+) = protoporphyrinogen IX + 2 CO2 + 2 H2O [RHEA:18257]

Sub-pathway: protoporphyrin-IX from protoporphyrinogen-IX
Step 1 of 1. Genes: PTE30175_01685 (A0A5E4U1D7)
  protoporphyrinogen IX + 3 A = protoporphyrin IX + 3 AH2 [RHEA:62000]

Pathway: protoporphyrin-IX biosynthesis (porphyrin-containing compound metabolism) in Pandoraea terrae.
